Cobalamin transport and metabolism - Veillonella rogosae
KEGG pathway vrg04980
Organism: Veillonella rogosae (Prokaryotes > Bacteria > other Bacillota > Veillonella)
Genes are placed on KEGG's reference pathway by orthology. The organism may not use every step.
Class: Organismal Systems > Digestive system

Interactions and regulation (reference wiring, genes placed by orthology):
* OKW85_04950 [MMAB] activates Cob(II)alamin by binding.
* Cobamide coenzyme activates scpA/OKW85_09635 [MUT].
* Cobamide coenzyme binds meaB.
* meaB binds scpA/OKW85_09635 [MUT].

Genes:
* OKW85_04950: cob(I)yrinic acid a,c-diamide adenosyltransferase [K00798; EC 2.5.1.17]
* meaB (OKW85_03080): methylmalonyl Co-A mutase-associated GTPase MeaB [K07588; EC 3.6.5.-]
* meaB (OKW85_09625): methylmalonyl Co-A mutase-associated GTPase MeaB [K07588; EC 3.6.5.-]
* scpA (OKW85_09630): methylmalonyl-CoA mutase [K01847; EC 5.4.99.2]
* OKW85_09635: acyl-CoA mutase large subunit family protein [K01847; EC 5.4.99.2]
* OKW85_10050: homocysteine S-methyltransferase family protein [K00548; EC 2.1.1.13]
